# Citrate cycle (TCA cycle) - Chryseobacterium arthrosphaerae
KEGG pathway carh00020
Organism: Chryseobacterium arthrosphaerae (Prokaryotes > Bacteria > Bacteroidota > Chryseobacterium)
Genes are placed on KEGG's reference pathway by orthology. The organism may not use every step.
Class: Metabolism > Carbohydrate metabolism

[Citrate cycle (TCA cycle, Krebs cycle) (module M00009, complete in this genome)]
(1) Acetyl-CoA + Oxaloacetate <=> Citrate. Citrate + CoA <=> Acetyl-CoA + H2O + Oxaloacetate (R00351, EC 2.3.3.1). Catalysed by citrate synthase: EGY05_24380.
(2) Citrate <=> Isocitrate. Citrate <=> cis-Aconitate + H2O (R01325, EC 4.2.1.3). Catalysed by aconitate hydratase 2 / 2-methylisocitrate dehydratase: EGY05_20290; aconitate hydratase A / 2-methylisocitrate dehydratase: EGY05_20295. Then: Isocitrate <=> cis-Aconitate + H2O (R01900, EC 4.2.1.3). Catalysed by aconitate hydratase 2 / 2-methylisocitrate dehydratase: EGY05_20290; aconitate hydratase A / 2-methylisocitrate dehydratase: EGY05_20295. Alternatively: Citrate <=> Isocitrate (R01324, EC 4.2.1.3). Catalysed by aconitate hydratase 2 / 2-methylisocitrate dehydratase: EGY05_20290; aconitate hydratase A / 2-methylisocitrate dehydratase: EGY05_20295.
(3) Isocitrate => 2-Oxoglutarate. Isocitrate + NADP+ <=> Oxalosuccinate + NADPH + H+ (R01899, EC 1.1.1.42). Catalysed by isocitrate dehydrogenase: EGY05_12095. Then: Oxalosuccinate <=> 2-Oxoglutarate + CO2 (R00268, EC 1.1.1.42). Catalysed by isocitrate dehydrogenase: EGY05_12095. Alternatively: Isocitrate + NADP+ <=> 2-Oxoglutarate + CO2 + NADPH + H+ (R00267, EC 1.1.1.42). Catalysed by isocitrate dehydrogenase: EGY05_12095.
(4) 2-Oxoglutarate + Enzyme N6-(lipoyl)lysine => [Dihydrolipoyllysine-residue succinyltransferase] S-succinyldihydrolipoyllysine. 2-Oxoglutarate + Thiamin diphosphate <=> 3-Carboxy-1-hydroxypropyl-ThPP + CO2 (R00621, EC 1.2.4.2). Catalysed by 2-oxoglutarate dehydrogenase E1 component: EGY05_10430. Then: 3-Carboxy-1-hydroxypropyl-ThPP + Enzyme N6-(lipoyl)lysine <=> [Dihydrolipoyllysine-residue succinyltransferase] S-succinyldihydrolipoyllysine + Thiamin diphosphate (R03316, EC 1.2.4.2). Catalysed by 2-oxoglutarate dehydrogenase E1 component: EGY05_10430. Alternatively: 2-Oxoglutarate + Enzyme N6-(lipoyl)lysine <=> [Dihydrolipoyllysine-residue succinyltransferase] S-succinyldihydrolipoyllysine + CO2 (R01700, EC 1.2.4.2). Catalysed by 2-oxoglutarate dehydrogenase E1 component: EGY05_10430.
(5) [Dihydrolipoyllysine-residue succinyltransferase] S-succinyldihydrolipoyllysine <=> Succinyl-CoA + Enzyme N6-(dihydrolipoyl)lysine. Succinyl-CoA + Enzyme N6-(dihydrolipoyl)lysine <=> CoA + [Dihydrolipoyllysine-residue succinyltransferase] S-succinyldihydrolipoyllysine (R02570, EC 2.3.1.61). Catalysed by 2-oxoglutarate dehydrogenase E2 component (dihydrolipoamide succinyltransferase): EGY05_10310, odhB (EGY05_10425).
(6) Enzyme N6-(dihydrolipoyl)lysine <=> Enzyme N6-(lipoyl)lysine. Enzyme N6-(dihydrolipoyl)lysine + NAD+ <=> Enzyme N6-(lipoyl)lysine + NADH + H+ (R07618, EC 1.8.1.4). Catalysed by dihydrolipoyl dehydrogenase: lpdA (EGY05_05685), lpdA (EGY05_10695), lpdA (EGY05_14075).
(7) Succinyl-CoA <=> Succinate. ATP + Succinate + CoA <=> ADP + Orthophosphate + Succinyl-CoA (R00405, EC 6.2.1.5). Catalysed by succinyl-CoA synthetase alpha subunit: sucD (EGY05_16290); succinyl-CoA synthetase beta subunit: EGY05_17785. Alternatively: Succinyl-CoA + Acetate <=> Acetyl-CoA + Succinate (R10343, EC 2.8.3.18). Catalysed by succinyl-CoA:acetate CoA-transferase: EGY05_02635.
(8) Succinate <=> Fumarate. Quinone + Succinate <=> Hydroquinone + Fumarate (R02164, EC 1.3.5.1). Catalysed by succinate dehydrogenase flavoprotein subunit: EGY05_15940, EGY05_19130; succinate dehydrogenase iron-sulfur subunit: EGY05_15945, EGY05_19125; succinate dehydrogenase cytochrome b subunit: EGY05_15935, EGY05_19135.
(9) Fumarate <=> (S)-Malate. (S)-Malate <=> Fumarate + H2O (R01082, EC 4.2.1.2). Catalysed by fumarate hydratase, class I: EGY05_20720; fumarate hydratase, class II: fumC (EGY05_20725).
(10) (S)-Malate => Oxaloacetate. (S)-Malate + NAD+ <=> Oxaloacetate + NADH + H+ (R00342, EC 1.1.1.37). Catalysed by malate dehydrogenase: EGY05_15905. Alternatively: (S)-Malate + Quinone <=> Oxaloacetate + Hydroquinone (R00361, EC 1.1.5.4). Catalysed by malate dehydrogenase (quinone): mqo (EGY05_01825).

[Pyruvate oxidation, pyruvate => acetyl-CoA (module M00307, complete in this genome)]
(1) Pyruvate + Thiamin diphosphate => 2-(alpha-Hydroxyethyl)thiamine diphosphate. Pyruvate + Thiamin diphosphate <=> 2-(alpha-Hydroxyethyl)thiamine diphosphate + CO2 (R00014, EC 1.2.4.1). Catalysed by pyruvate dehydrogenase E1 component subunit alpha: pdhA (EGY05_07500); pyruvate dehydrogenase E1 component subunit beta: EGY05_16995.
(2) 2-(alpha-Hydroxyethyl)thiamine diphosphate + Enzyme N6-(lipoyl)lysine <=> [Dihydrolipoyllysine-residue acetyltransferase] S-acetyldihydrolipoyllysine + Thiamin diphosphate (R03270, EC 1.2.4.1). Catalysed by pyruvate dehydrogenase E1 component subunit alpha: pdhA; pyruvate dehydrogenase E1 component subunit beta: EGY05_16995.
(3) [Dihydrolipoyllysine-residue acetyltransferase] S-acetyldihydrolipoyllysine <=> Acetyl-CoA + Enzyme N6-(dihydrolipoyl)lysine. Acetyl-CoA + Enzyme N6-(dihydrolipoyl)lysine <=> CoA + [Dihydrolipoyllysine-residue acetyltransferase] S-acetyldihydrolipoyllysine (R02569, EC 2.3.1.12). Catalysed by pyruvate dehydrogenase E2 component (dihydrolipoyllysine-residue acetyltransferase): EGY05_07505.
* Alternative to steps 1-3: Pyruvate => Acetyl-CoA. Pyruvate + CoA + NAD+ <=> Acetyl-CoA + CO2 + NADH + H+ (R00209, EC 1.2.1.104). Catalysed by pyruvate dehydrogenase E1 component subunit alpha: pdhA; pyruvate dehydrogenase E1 component subunit beta: EGY05_16995; dihydrolipoyl dehydrogenase: lpdA; pyruvate dehydrogenase E2 component (dihydrolipoyllysine-residue acetyltransferase): EGY05_07505.
(4) Enzyme N6-(dihydrolipoyl)lysine <=> Enzyme N6-(lipoyl)lysine. Reaction R07618 (lpdA), as in step 6 of module M00009.

[Further reactions]
* Oxaloacetate => Phosphoenolpyruvate. ATP + Oxaloacetate <=> ADP + Phosphoenolpyruvate + CO2 (R00341, EC 4.1.1.49). Catalysed by phosphoenolpyruvate carboxykinase (ATP): pckA (EGY05_23750).

[Modules complete in this genome]
* Citrate cycle, first carbon oxidation, oxaloacetate => 2-oxoglutarate (M00010)
* Citrate cycle, second carbon oxidation, 2-oxoglutarate => oxaloacetate (M00011)
* Gluconeogenesis, oxaloacetate => fructose-6P (M00003)
* Citrate cycle (TCA cycle, Krebs cycle) (M00009)
* Pyruvate oxidation, pyruvate => acetyl-CoA (M00307)
